MapMan bin: RNA processing > pre-mRNA splicing > U2-type-intron-specific major spliceosome > U4/U6 U5 small nuclear ribonucleoprotein particle (snRNP) > protein factor (snRNP27)
Species: Zoysia japonica ssp. nagirizaki
Database: MapMan bin assignment (PLAZA 5.0)
Identifier: 16.2.1.5.1
Parent bin: RNA processing > pre-mRNA splicing > U2-type-intron-specific major spliceosome > U4/U6 U5 small nuclear ribonucleoprotein particle (snRNP)

Genes assigned to this bin (1):
- Zjn_sc00017.1.g05735.1.br
